Lipoprotein biosynthesis (diacylglyceryl transfer) in Janthinobacterium agaricidamnosum

Class: Protein modification. Proteins placed by automatic annotation (unreviewed entries).

Member: phosphatidylglycerol--prolipoprotein diacylglyceryl transferase (EC 2.5.1.145). Genes: lgt (D9M09_21260, A0A3G2EDY5)
  L-cysteinyl-[prolipoprotein] + a 1,2-diacyl-sn-glycero-3-phospho-(1'-sn-glycerol) = an S-1,2-diacyl-sn-glyceryl-L-cysteinyl-[prolipoprotein] + sn-glycerol 1-phosphate + H(+) [RHEA:56712]
